Organism: Tarenaya hassleriana
Source: SpiderflowerCyc enzyme list, placed on PMN pathways by enzyme name (computationally predicted pathway/genome database)

Reactions in order:
1. pyruvate + phosphate + ATP <=> H+ + phosphoenolpyruvate + AMP + diphosphate (EC 2.7.9.1)
   enzyme: pyruvate phosphate dikinase, encoded by LOC104820228
2. phosphoenolpyruvate + hydrogen carbonate => phosphate + oxaloacetate (EC 4.1.1.31)
   enzyme: phosphoenolpyruvate carboxylase, encoded by LOC104815570, LOC104822563, LOC104823477, LOC104802255, LOC104804737, LOC104808410
3. acetyl-CoA + H2O + oxaloacetate => citrate + coenzyme A + H+ (EC 2.3.3.3, 2.3.3.16, 2.3.3.1)
   enzyme: citrate synthase, encoded by LOC104817150, LOC104824956, LOC104802267, LOC104803095, LOC104803170
4. citrate <=> cis-aconitate + H2O (EC 4.2.1.3)
   enzyme: aconitase, encoded by LOC104804279, LOC104806229, LOC104808872
5. cis-aconitate + H2O <=> D-threo-isocitrate (EC 4.2.1.3)
   enzyme: aconitase, encoded by LOC104804279, LOC104806229, LOC104808872
6. D-threo-isocitrate + NADP+ <=> 2-oxoglutarate + CO2 + NADPH (EC 1.1.1.42)
   enzyme: isocitrate dehydrogenase, encoded by LOC104816340, LOC104819681, LOC104822121, LOC104822397, LOC104823237, LOC104823828, LOC104826907, LOC104805654, LOC104807399, LOC104807435
7. NAD+ + D-threo-isocitrate => 2-oxoglutarate + NADH + CO2 (EC 1.1.1.286, 1.1.1.41)
   enzyme: isocitrate dehydrogenase, encoded by LOC104816340, LOC104819681, LOC104822121, LOC104822397, LOC104823237, LOC104823828, LOC104826907, LOC104805654, LOC104807399, LOC104807435
   follows step 5
8. 2-oxoglutarate + L-glutamine + 2 reduced ferredoxin [iron-sulfur] cluster + 2 H+ => 2 L-glutamate + 2 oxidized ferredoxin [iron-sulfur] cluster (EC 1.4.7.1)
   enzyme: glutamate dehydrogenase (ferredoxin), encoded by LOC104816414, LOC104803262
   follows step 6
9. ammonium + L-glutamate + ATP => H+ + L-glutamine + ADP + phosphate (EC 6.3.1.2)
   enzyme: glutamine synthetase, encoded by LOC104815345, LOC104821826, LOC104823838, LOC104825825, LOC104826605, LOC104802940, LOC104826799, LOC104805629, LOC104820336

Genes (36): LOC104820228, LOC104815570, LOC104822563, LOC104823477, LOC104802255, LOC104804737, LOC104808410, LOC104817150, LOC104824956, LOC104802267, LOC104803095, LOC104803170, LOC104804279, LOC104806229, LOC104808872, LOC104816340, LOC104819681, LOC104822121, LOC104822397, LOC104823237, LOC104823828, LOC104826907, LOC104805654, LOC104807399, LOC104807435, LOC104816414, LOC104803262, LOC104815345, LOC104821826, LOC104823838, LOC104825825, LOC104826605, LOC104802940, LOC104826799, LOC104805629, LOC104820336

This is the pathway L-glutamine biosynthesis III

Identifier: PWY-6549
Synonyms: L-glutamine biosynthesis (nitrogen remobilization from senescing leaves); glutamine biosynthesis (nitrogen remobilization from senescing leaves)
Pathway class: L-glutamine Biosynthesis
Linked pathways: pyruvate -> alanine degradation III
Evidence in the reference record: experimental
References: PMID 20202167

Summary (from the reference record of this pathway):
General Background In plants, the protein levels in seeds influence seed survival in natural settings and help determine the seeds' nutritional value and processing properties when they are grown for human and animal consumption. A large fraction of this protein content may be derived from the remobilization of nitrogen from proteins in senescing leaves [PMID 11244107, 16690166, 17244043]. This nitrogen can be transported in the form of amino acids, prinicipally glutamine, through the phloem. Improving the efficiency of this process could lead to the production of seed-based crops with higher protein levels [PMID 20202167]. One of the enzymes in this pathway, pyruvate, orthodiphosphate dikinase (PPDK), plays a prominent role in photosynthesis in C4 plants such as Zea mays (maize), yet it is also expressed in C3 plants, such as Arabidopsis thaliana col. This pathway may help to explain the physiological function of PPDK in C3 plants [PMID 20202167]. Interestingly, in all plant species studied to date, both a cytosolic and a chloroplastic isoform of the PPDK enzyme are generated from alternative promoters upstream of the same chromosomal locus. Over-expression of the cytosolic form of this enzyme in Arabidopsis during senescence can lead to an increase in seed weight and seed nitrogen content indicating that this form of the enzyme may be important for nitrogen remobilization [PMID 20202167]. About This Pathway Portions of this pathway likely occurs in several subcellular compartments, notably, the cytosol, mitochondria, and chloroplast. The pyruvate that initally feeds into this pathway may be derived from the deamination of some amino acids, such as threonine, glycine, serine, alanine, and cysteine. Starting with pyruvate, after the sequential activities of cytosolic PPDK and PEP carboxylase, the oxaloacetate (OAA) produced can flow into the TCA cycle in the mitochondria where it can be converted to citrate. The citrate may be metabolized in the mitochondria or the cytosol by aconitase. The subsequent transformation of isocitrate into 2-oxoglutarate can be catalyzed by NAD+-dependent isocitrate dehydrogenase in the mitochondria [PMID 16527867] or by NADP+-dependent isocitrate dehydrogenase in the cytosol [PMID 20199623, 20202167]. In the chloroplast, this 2-oxoglutarate carbon skeleton can then be transformed into a nitrogen-transporting amino acid by the activities of glutamate synthase and glutamine synthase. The resulting L-glutamine can then be exported to seeds through the phloem [PMID 20202167].
